EMBL GEMs Diaphorobacter polyhydroxybutyrativorans SL 205: Amino acids and related molecules
Organism: Diaphorobacter polyhydroxybutyrativorans SL 205
4 reactions and 1 gene.
The model file names no subsystems; reactions are grouped by the subsystem or pathway that their identifiers have in BiGG, VMH, KEGG or MetaCyc, so a group may be only a fragment of its pathway.

reaction | equation | compartment | EC | gene rule | PMID
Arginase | L-Arginine + H2O -> Urea + L Ornithine | cytosol | 3.5.3.1 | rocF [WP_088887851_1] | -
Ornithine carbamoyltransferase | Carbamoyl phosphate + L Ornithine <-> L-Citrulline + H+ + Phosphate | cytosol | 2.1.3.3 | - | -
Methylmalonate semialdehyde dehydrogenase  acylating | CoA + NAD+ + S Methylmalonate semialdehyde -> CO2 + NADH + Propanoyl-CoA | cytosol | - | - | -
5 deoxyribos 5 ylhomocysteinase | H2O + S-Ribosyl-L-homocysteine -> L-Homocysteine + D-Ribose | cytosol | 4.4.1.21 | - | -